One subsystem of AGORA2 Photorhabdus luminescens H1 H1 C1, a genome-scale metabolic model of Photorhabdus luminescens H1 H1 C1, version 2.01: 12 reactions and 11 genes.
Reactions are grouped by the subsystem they have in other AGORA2 strains.

1. adenylsuccinate lyase, EC 4.3.2.2
   N6-(1,2-Dicarboxyethyl)-AMP ⇌ AMP + Fumarate  (cytoplasm)
   Genes: C6H66_RS05535

2. adenylosuccinate lyase, EC 4.3.2.2
   (S)-2-[5-Amino-1-(5-phospho-D-ribosyl)imidazole-4-carboxamido]succinate ⇌ 5-Amino-1-(5-Phospho-D-ribosyl)imidazole-4-carboxamide + Fumarate  (cytoplasm)
   Genes: C6H66_RS05535

3. Phosphoribosylaminoimidazolecarboxamide Formyltransferase, EC 2.1.2.3
   10-Formyltetrahydrofolate + 5-Amino-1-(5-Phospho-D-ribosyl)imidazole-4-carboxamide ⇌ 5-Formamido-1-(5-phospho-D-ribosyl)imidazole-4-carboxamide + 5,6,7,8-Tetrahydrofolate  (cytoplasm)
   Genes: C6H66_RS04500 and C6H66_RS04500

4. IMP Cyclohydrolase, EC 2.1.2.3, 3.5.4.10
   H2O + IMP ⇌ 5-Formamido-1-(5-phospho-D-ribosyl)imidazole-4-carboxamide  (cytoplasm)
   Genes: C6H66_RS04500 and C6H66_RS04500

5. Glutamine Phosphoribosyldiphosphate Amidotransferase, EC 2.4.2.14
   L-glutamine + H2O + 5-Phospho-alpha-D-ribose 1-diphosphate → L-glutamate + Diphosphate + 5-Phospho-beta-D-ribosylamine  (cytoplasm)
   Genes: C6H66_RS19180

6. phosphoribosylglycinamide synthetase, EC 6.3.4.13
   ATP + Glycine + 5-Phospho-beta-D-ribosylamine → ADP + N1-(5-Phospho-D-ribosyl)glycinamide + H+ + phosphate  (cytoplasm)
   Genes: C6H66_RS04495

7. phosphoribosylglycinamide formyltransferase, irreversible, EC 2.1.2.2
   10-Formyltetrahydrofolate + N1-(5-Phospho-D-ribosyl)glycinamide → N2-Formyl-N1-(5-phospho-D-ribosyl)glycinamide + H+ + 5,6,7,8-Tetrahydrofolate  (cytoplasm)
   Genes: C6H66_RS11320

8. Phosphoribosylformylglycinamidine Synthase, EC 6.3.5.3
   ATP + N2-Formyl-N1-(5-phospho-D-ribosyl)glycinamide + L-glutamine + H2O → ADP + 2-(Formamido)-N1-(5-phospho-D-ribosyl)acetamidine + L-glutamate + H+ + phosphate  (cytoplasm)
   Genes: unknown gene and C6H66_RS11720 and C6H66_RS11720

9. phosphoribosylaminoimidazole synthase, EC 6.3.3.1
   ATP + 2-(Formamido)-N1-(5-phospho-D-ribosyl)acetamidine → ADP + 5-amino-1-(5-phospho-D-ribosyl)imidazole + 2 H+ + phosphate  (cytoplasm)
   Genes: C6H66_RS11315

10. Phosphoribosylaminoimidazole carboxylase, EC 4.1.1.21
   5-amino-1-(5-phospho-D-ribosyl)imidazole + ATP + Bicarbonate → 5-amino-1-(5-phospho-D-ribosyl)imidazole-4-carboxylate + ADP + H+ + phosphate  (cytoplasm)
   Genes: C6H66_RS00550 and C6H66_RS00545

11. phosphoribosylaminoimidazolesuccinocarboxamide synthase, EC 6.3.2.6
   5-amino-1-(5-phospho-D-ribosyl)imidazole-4-carboxylate + L-aspartate + ATP → (S)-2-[5-Amino-1-(5-phospho-D-ribosyl)imidazole-4-carboxamido]succinate + ADP + H+ + phosphate  (cytoplasm)
   Genes: C6H66_RS11210

12. Insosine Kinase, EC 2.7.1.73
   ATP + Inosine → ADP + H+ + IMP  (cytoplasm)
   Genes: C6H66_RS00430

Subsystem: Purine synthesis